L-rhamnose degradation in Kiritimatiella glycovorans

Class: Carbohydrate degradation. Proteins placed by automatic annotation (unreviewed entries).

Sub-pathway: glycerone phosphate from L-rhamnose
Step 1 of 3: L-rhamnose isomerase (EC 5.3.1.14). Genes: rhaA (L21SP4_00462, A0A0G3EE99)
  L-rhamnopyranose = L-rhamnulose [RHEA:23160]
